Organism: Olea europaea
Source: MapMan bin assignment (PLAZA 5.0)

Genes assigned to this bin (1):
- Oeu046610.1

MapMan bin: Phytohormone action > cytokinin > perception and signal transduction > signalling pathway activator (CKI1)
Identifier: 11.4.2.3
Parent bin: Phytohormone action > cytokinin > perception and signal transduction
